DTTP biosynthesis in Flavobacterium sediminis

Class: Pyrimidine metabolism. Proteins placed by automatic annotation (unreviewed entries).

Member: thymidylate synthase (EC 2.1.1.45). Genes: thyA (DI487_04685, A0A2U8QYG7)
  dUMP + (6R)-5,10-methylene-5,6,7,8-tetrahydrofolate = 7,8-dihydrofolate + dTMP [RHEA:12104]
